Organism: Capsicum annuum

Inferred computationally, by protein orthology, from the curated rice pathway; names of forms and residue numbers follow that pathway's proteins.

Steps in order:

Step 1. ornithine carbamoyltransferase
Equation: L-Cit + Pi => L-Orn + CAP
Compartment: cytosol
Catalysed by: Homologues of ornithine carbamoyltransferase (LOC_OS02G47590), ornithine carbamoyltransferase activity (EC 2.1.3.3)
Where:
  L-Cit = L-citrulline zwitterion
  L-Orn = L-ornithinium(1+)
  CAP = carbamoyl phosphate(2-)
  Homologues of ornithine carbamoyltransferase (LOC_OS02G47590) = any of T459_30989, T459_16731
Follows, from another pathway: Synthesis of L-Ornithine catalyzed by acetyltransferase; Synthesis of L-Ornithine catalyzed by deacetylase; arginase
Next: step 2
Leads on, in another pathway, to: ornithine aminotransferase (L-glutamate-5-semialdehyde to L-ornithine)

Step 2. ornithine aminotransferase
Equation: L-Orn + 2OG => L-Glu5S + L-Glu
Compartment: cytosol
Catalysed by: LOC107838812, L-ornithine transaminase activity (EC 2.6.1.13)
Where:
  2OG = 2-oxoglutarate(2-)
  L-Glu5S = L-glutamic 5-semialdehyde zwitterion
  L-Glu = L-glutamate(1-)
Follows, from another pathway: arginase
Next: step 1
Leads on, in another pathway, to: ornithine carbamoyltransferase (L-ornithine to L-citrulline)

Participating genes (3): LOC107838812, T459_16731, T459_30989

These steps make up the pathway: Proline biosynthesis V (from arginine)
Plant Reactome R-CAN-1119318; GO: L-proline biosynthetic process (GO:0055129)

Part of: Amino acid biosynthesis